1,4-dihydroxy-2-naphthoate biosynthesis in Vallicoccus soli

Class: Quinol/quinone metabolism. Proteins placed by automatic annotation (unreviewed entries).

Sub-pathway: 1,4-dihydroxy-2-naphthoate from chorismate
Step 2 of 7: 2-succinyl-5-enolpyruvyl-6-hydroxy-3-cyclohexene-1-carboxylic-acid synthase (EC 2.2.1.9). Genes: menD (D5H78_16280, A0A3A3YRW5)
  isochorismate + 2-oxoglutarate + H(+) = 5-enolpyruvoyl-6-hydroxy-2-succinyl-cyclohex-3-ene-1-carboxylate + CO2 [RHEA:25593]
Step 4 of 7: o-succinylbenzoate synthase (EC 4.2.1.113). Genes: menC (D5H78_16275, A0A3A3YQ64)
  (1R,6R)-6-hydroxy-2-succinyl-cyclohexa-2,4-diene-1-carboxylate = 2-succinylbenzoate + H2O [RHEA:10196]
Step 6 of 7: 1,4-dihydroxy-2-naphthoyl-CoA synthase (EC 4.1.3.36). Genes: menB (D5H78_16270, A0A3A3ZE34)
  2-succinylbenzoyl-CoA + H(+) = 1,4-dihydroxy-2-naphthoyl-CoA + H2O [RHEA:26562]
